# Protein homeostasis > proteolysis > metallopeptidase activities > M8-class metalloprotease (Leishmanolysin)

Organism: Oropetium thomaeum
Source: MapMan bin assignment (PLAZA 5.0)

Genes assigned to this bin (1):
- Ot_Chr4_g07456

Identifier: 19.4.5.2
Parent bin: Protein homeostasis > proteolysis > metallopeptidase activities
